EMBL GEMs Pseudooceanicola atlanticus 22II s11g: Cysteine Metabolism
Organism: Pseudooceanicola atlanticus 22II s11g
8 reactions and 12 genes.
The model file names no subsystems; reactions are grouped by the subsystem or pathway that their identifiers have in BiGG, VMH, KEGG or MetaCyc, so a group may be only a fragment of its pathway.

1. Alanyl aminopeptidase (cys-gly) (AMPTASECG), EC 3.4.13.18
   Cys-Gly + H2O -> L-Cysteine + Glycine  (cytosol)
   Genes: HF937_RS11385 [WP_043744344_1] or pepN [WP_043749532_1] or WP_081979497.1

2. Sulfate adenyltransferase (SADT2), EC 2.7.7.4
   ATP + GTP + H2O + Sulfate -> Adenosine 5'-phosphosulfate + GDP + Phosphate + Diphosphate  (cytosol)
   Genes: tuf [WP_043752481_1]

3. Adenylyl-sulfate kinase (ADSK), EC 2.7.1.25
   Adenosine 5'-phosphosulfate + ATP -> ADP + H+ + 3'-Phosphoadenylyl sulfate  (cytosol)

4. Phosphoadenylyl-sulfate reductase (glutaredoxin) (PAPSR2), EC 1.8.4.8
   Glutaredoxin (reduced) + 3'-Phosphoadenylyl sulfate -> Glutaredoxin (oxidized) + 2 H+ + Adenosine 3',5'-bisphosphate + Sulfite  (cytosol)
   Genes: grxC [WP_043747305_1]

5. 3',5'-bisphosphate nucleotidase (BPNT), EC 3.1.3.7
   H2O + Adenosine 3',5'-bisphosphate -> AMP + Phosphate  (cytosol)
   Genes: HF937_RS09495 [WP_043743703_1] or cysQ [WP_043747235_1] or surE [WP_043747765_1]

6. Serine O-acetyltransferase (SERAT), EC 2.3.1.30
   Acetyl-CoA + L-Serine <-> O-Acetyl-L-serine + CoA  (cytosol)
   Genes: cysE [WP_043747607_1]

7. Cysteine synthase (CYSS), EC 2.5.1.65
   O-Acetyl-L-serine + Hydrogen sulfide -> Acetate + L-Cysteine + H+  (cytosol)
   Genes: HF937_RS18720 [WP_043747544_1] or HF937_RS20965 [WP_043750968_1]

8. O-acetyl-L-serine sulfhydrylase (SLCYSS), EC 2.5.1.47
   O-Acetyl-L-serine + Thiosulfate -> Acetate + S-Sulfo-L-cysteine  (cytosol)
   Genes: WP_043753875.1

Genes: HF937_RS11385, pepN, WP_081979497.1, HF937_RS09495, cysQ, surE, HF937_RS18720, HF937_RS20965, grxC, tuf, cysE, WP_043753875.1